L-kynurenine degradation in Burhinus bistriatus

Class: Amino-acid degradation. Proteins placed by automatic annotation (unreviewed entries).

Sub-pathway: kynurenate from L-kynurenine
Step 1 of 2: kynurenine--oxoglutarate transaminase (EC 2.6.1.7); cysteine-S-conjugate beta-lyase (EC 4.4.1.13); kynurenine--glyoxylate transaminase (EC 2.6.1.63). Genes: Kyat3 (BURBIS_R07279, A0A7K4SIU2)
  L-kynurenine + 2-oxoglutarate = kynurenate + L-glutamate + H2O [RHEA:65560]
  an S-substituted L-cysteine + H2O = a thiol + pyruvate + NH4(+) [RHEA:18121]
  L-kynurenine + glyoxylate = kynurenate + glycine + H2O [RHEA:65896]
  3-hydroxy-L-kynurenine + glyoxylate = xanthurenate + glycine + H2O [RHEA:65900]
